# CFP
Organism: Ovis aries

Receptors in cell-cell communication lists:
- NCR1: listed by ConnectomeDB2025; inferred from the human pair; PMID 28480349